Pathway: Fatty acid biosynthesis - Alcaligenes ammonioxydans
KEGG pathway aamm00061
Organism: Alcaligenes ammonioxydans (Prokaryotes > Bacteria > Betaproteobacteria > Alcaligenes)
Genes are placed on KEGG's reference pathway by orthology. The organism may not use every step.
Class: Metabolism > Lipid metabolism

[Fatty acid biosynthesis, elongation (module M00083, complete in this genome)]
(1) Acetyl-[acyl-carrier protein] + Malonyl-[acyl-carrier protein] => Acetoacetyl-[acp]. Acetyl-[acyl-carrier protein] + Malonyl-[acyl-carrier protein] <=> Acetoacetyl-[acp] + CO2 + Acyl-carrier protein (R04355, EC 2.3.1.179). Catalysed by 3-oxoacyl-[acyl-carrier-protein] synthase II: fabF (FE795_12075).
(2) Acetoacetyl-[acp] <=> (3R)-3-Hydroxybutanoyl-[acyl-carrier protein]. (3R)-3-Hydroxybutanoyl-[acyl-carrier protein] + NADP+ <=> Acetoacetyl-[acp] + NADPH + H+ (R04533, EC 1.1.1.100). Catalysed by 3-oxoacyl-[acyl-carrier protein] reductase: FE795_03430, FE795_08515, fabG (FE795_12085), fabG (FE795_16160).
(3) (3R)-3-Hydroxybutanoyl-[acyl-carrier protein] <=> But-2-enoyl-[acyl-carrier protein]. (3R)-3-Hydroxybutanoyl-[acyl-carrier protein] <=> But-2-enoyl-[acyl-carrier protein] + H2O (R04428, EC 4.2.1.59). Catalysed by 3-hydroxyacyl-[acyl-carrier-protein] dehydratase: fabZ (FE795_09580).
(4) But-2-enoyl-[acyl-carrier protein] <=> Butyryl-[acp]. Butyryl-[acp] + NAD+ <=> But-2-enoyl-[acyl-carrier protein] + NADH + H+ (R04429, EC 1.3.1.9). Catalysed by enoyl-[acyl-carrier protein] reductase I: fabI (FE795_14065). Alternatively: Butyryl-[acp] + NADP+ <=> But-2-enoyl-[acyl-carrier protein] + NADPH + H+ (R04430, EC 1.3.1.10). Catalysed by enoyl-[acyl-carrier protein] reductase I: fabI.
(5) Butyryl-[acp] + Malonyl-[acyl-carrier protein] => 3-Oxohexanoyl-[acp]. Butyryl-[acp] + Malonyl-[acyl-carrier protein] <=> 3-Oxohexanoyl-[acp] + CO2 + Acyl-carrier protein (R04952, EC 2.3.1.179). Catalysed by 3-oxoacyl-[acyl-carrier-protein] synthase II: fabF.
(6) 3-Oxohexanoyl-[acp] <=> (3R)-3-Hydroxyhexanoyl-[acyl-carrier protein]. (3R)-3-Hydroxyhexanoyl-[acyl-carrier protein] + NADP+ <=> 3-Oxohexanoyl-[acp] + NADPH + H+ (R04953, EC 1.1.1.100). Catalysed by 3-oxoacyl-[acyl-carrier protein] reductase: FE795_03430, FE795_08515, fabG.
(7) (3R)-3-Hydroxyhexanoyl-[acyl-carrier protein] <=> trans-Hex-2-enoyl-[acp]. (3R)-3-Hydroxyhexanoyl-[acyl-carrier protein] <=> trans-Hex-2-enoyl-[acp] + H2O (R04954, EC 4.2.1.59). Catalysed by 3-hydroxyacyl-[acyl-carrier-protein] dehydratase: fabZ.
(8) trans-Hex-2-enoyl-[acp] <=> Hexanoyl-[acp]. Hexanoyl-[acp] + NAD+ <=> trans-Hex-2-enoyl-[acp] + NADH + H+ (R04955, EC 1.3.1.9). Catalysed by enoyl-[acyl-carrier protein] reductase I: fabI. Alternatively: Hexanoyl-[acp] + NADP+ <=> trans-Hex-2-enoyl-[acp] + NADPH + H+ (R04956, EC 1.3.1.10). Catalysed by enoyl-[acyl-carrier protein] reductase I: fabI.
(9) Hexanoyl-[acp] + Malonyl-[acyl-carrier protein] => 3-Oxooctanoyl-[acp]. Hexanoyl-[acp] + Malonyl-[acyl-carrier protein] <=> 3-Oxooctanoyl-[acp] + CO2 + Acyl-carrier protein (R04957, EC 2.3.1.179). Catalysed by 3-oxoacyl-[acyl-carrier-protein] synthase II: fabF.
(10) 3-Oxooctanoyl-[acp] <=> (3R)-3-Hydroxyoctanoyl-[acyl-carrier protein]. (3R)-3-Hydroxyoctanoyl-[acyl-carrier protein] + NADP+ <=> 3-Oxooctanoyl-[acp] + NADPH + H+ (R04536, EC 1.1.1.100). Catalysed by 3-oxoacyl-[acyl-carrier protein] reductase: FE795_03430, FE795_08515, fabG.
(11) (3R)-3-Hydroxyoctanoyl-[acyl-carrier protein] <=> trans-Oct-2-enoyl-[acp]. (3R)-3-Hydroxyoctanoyl-[acyl-carrier protein] <=> trans-Oct-2-enoyl-[acp] + H2O (R04537, EC 4.2.1.59). Catalysed by 3-hydroxyacyl-[acyl-carrier-protein] dehydratase: fabZ.
(12) trans-Oct-2-enoyl-[acp] <=> Octanoyl-[acp]. Octanoyl-[acp] + NAD+ <=> trans-Oct-2-enoyl-[acp] + NADH + H+ (R04958, EC 1.3.1.9). Catalysed by enoyl-[acyl-carrier protein] reductase I: fabI. Alternatively: Octanoyl-[acp] + NADP+ <=> trans-Oct-2-enoyl-[acp] + NADPH + H+ (R04959, EC 1.3.1.10). Catalysed by enoyl-[acyl-carrier protein] reductase I: fabI.
(13) Octanoyl-[acp] + Malonyl-[acyl-carrier protein] => 3-Oxodecanoyl-[acp]. Octanoyl-[acp] + Malonyl-[acyl-carrier protein] <=> 3-Oxodecanoyl-[acp] + CO2 + Acyl-carrier protein (R04960, EC 2.3.1.179). Catalysed by 3-oxoacyl-[acyl-carrier-protein] synthase II: fabF.
(14) 3-Oxodecanoyl-[acp] <=> (3R)-3-Hydroxydecanoyl-[acyl-carrier protein]. (3R)-3-Hydroxydecanoyl-[acyl-carrier protein] + NADP+ <=> 3-Oxodecanoyl-[acp] + NADPH (R04534, EC 1.1.1.100). Catalysed by 3-oxoacyl-[acyl-carrier protein] reductase: FE795_03430, FE795_08515, fabG.
(15) (3R)-3-Hydroxydecanoyl-[acyl-carrier protein] <=> trans-Dec-2-enoyl-[acp]. (3R)-3-Hydroxydecanoyl-[acyl-carrier protein] <=> trans-Dec-2-enoyl-[acp] + H2O (R04535, EC 4.2.1.59). Catalysed by 3-hydroxyacyl-[acyl-carrier-protein] dehydratase: fabZ.
(16) trans-Dec-2-enoyl-[acp] <=> Decanoyl-[acp]. Decanoyl-[acp] + NAD+ <=> trans-Dec-2-enoyl-[acp] + NADH + H+ (R04961, EC 1.3.1.9). Catalysed by enoyl-[acyl-carrier protein] reductase I: fabI. Alternatively: Decanoyl-[acp] + NADP+ <=> trans-Dec-2-enoyl-[acp] + NADPH + H+ (R04962, EC 1.3.1.10). Catalysed by enoyl-[acyl-carrier protein] reductase I: fabI.
(17) Decanoyl-[acp] + Malonyl-[acyl-carrier protein] => 3-Oxododecanoyl-[acp]. Decanoyl-[acp] + Malonyl-[acyl-carrier protein] <=> 3-Oxododecanoyl-[acp] + CO2 + Acyl-carrier protein (R04963, EC 2.3.1.179). Catalysed by 3-oxoacyl-[acyl-carrier-protein] synthase II: fabF.
(18) 3-Oxododecanoyl-[acp] <=> (3R)-3-Hydroxydodecanoyl-[acyl-carrier protein]. (3R)-3-Hydroxydodecanoyl-[acyl-carrier protein] + NADP+ <=> 3-Oxododecanoyl-[acp] + NADPH + H+ (R04964, EC 1.1.1.100). Catalysed by 3-oxoacyl-[acyl-carrier protein] reductase: FE795_03430, FE795_08515, fabG.
(19) (3R)-3-Hydroxydodecanoyl-[acyl-carrier protein] <=> trans-Dodec-2-enoyl-[acp]. (3R)-3-Hydroxydodecanoyl-[acyl-carrier protein] <=> trans-Dodec-2-enoyl-[acp] + H2O (R04965, EC 4.2.1.59). Catalysed by 3-hydroxyacyl-[acyl-carrier-protein] dehydratase: fabZ.
(20) trans-Dodec-2-enoyl-[acp] <=> Dodecanoyl-[acyl-carrier protein]. Dodecanoyl-[acyl-carrier protein] + NAD+ <=> trans-Dodec-2-enoyl-[acp] + NADH + H+ (R04724, EC 1.3.1.9). Catalysed by enoyl-[acyl-carrier protein] reductase I: fabI. Alternatively: Dodecanoyl-[acyl-carrier protein] + NADP+ <=> trans-Dodec-2-enoyl-[acp] + NADPH + H+ (R04725, EC 1.3.1.10). Catalysed by enoyl-[acyl-carrier protein] reductase I: fabI.
(21) Dodecanoyl-[acyl-carrier protein] + Malonyl-[acyl-carrier protein] => 3-Oxotetradecanoyl-[acp]. Dodecanoyl-[acyl-carrier protein] + Malonyl-[acyl-carrier protein] <=> 3-Oxotetradecanoyl-[acp] + CO2 + Acyl-carrier protein (R04726, EC 2.3.1.179). Catalysed by 3-oxoacyl-[acyl-carrier-protein] synthase II: fabF.
(22) 3-Oxotetradecanoyl-[acp] <=> (3R)-3-Hydroxytetradecanoyl-[acyl-carrier protein]. (3R)-3-Hydroxytetradecanoyl-[acyl-carrier protein] + NADP+ <=> 3-Oxotetradecanoyl-[acp] + NADPH + H+ (R04566, EC 1.1.1.100). Catalysed by 3-oxoacyl-[acyl-carrier protein] reductase: FE795_03430, FE795_08515, fabG.
(23) (3R)-3-Hydroxytetradecanoyl-[acyl-carrier protein] <=> trans-Tetradec-2-enoyl-[acp]. (3R)-3-Hydroxytetradecanoyl-[acyl-carrier protein] <=> trans-Tetradec-2-enoyl-[acp] + H2O (R04568, EC 4.2.1.59). Catalysed by 3-hydroxyacyl-[acyl-carrier-protein] dehydratase: fabZ.
(24) trans-Tetradec-2-enoyl-[acp] <=> Tetradecanoyl-[acp]. Tetradecanoyl-[acp] + NAD+ <=> trans-Tetradec-2-enoyl-[acp] + NADH + H+ (R04966, EC 1.3.1.9). Catalysed by enoyl-[acyl-carrier protein] reductase I: fabI. Alternatively: Tetradecanoyl-[acp] + NADP+ <=> trans-Tetradec-2-enoyl-[acp] + NADPH + H+ (R04967, EC 1.3.1.10). Catalysed by enoyl-[acyl-carrier protein] reductase I: fabI.
(25) Tetradecanoyl-[acp] + Malonyl-[acyl-carrier protein] => 3-Oxohexadecanoyl-[acp]. Tetradecanoyl-[acp] + Malonyl-[acyl-carrier protein] <=> 3-Oxohexadecanoyl-[acp] + CO2 + Acyl-carrier protein (R04968, EC 2.3.1.179). Catalysed by 3-oxoacyl-[acyl-carrier-protein] synthase II: fabF.
(26) 3-Oxohexadecanoyl-[acp] <=> (3R)-3-Hydroxypalmitoyl-[acyl-carrier protein]. (3R)-3-Hydroxypalmitoyl-[acyl-carrier protein] + NADP+ <=> 3-Oxohexadecanoyl-[acp] + NADPH + H+ (R04543, EC 1.1.1.100). Catalysed by 3-oxoacyl-[acyl-carrier protein] reductase: FE795_03430, FE795_08515, fabG.
(27) (3R)-3-Hydroxypalmitoyl-[acyl-carrier protein] <=> trans-Hexadec-2-enoyl-[acp]. (3R)-3-Hydroxypalmitoyl-[acyl-carrier protein] <=> trans-Hexadec-2-enoyl-[acp] + H2O (R04544, EC 4.2.1.59). Catalysed by 3-hydroxyacyl-[acyl-carrier-protein] dehydratase: fabZ.
(28) trans-Hexadec-2-enoyl-[acp] <=> Hexadecanoyl-[acp]. Hexadecanoyl-[acp] + NAD+ <=> trans-Hexadec-2-enoyl-[acp] + NADH + H+ (R04969, EC 1.3.1.9). Catalysed by enoyl-[acyl-carrier protein] reductase I: fabI. Alternatively: Hexadecanoyl-[acp] + NADP+ <=> trans-Hexadec-2-enoyl-[acp] + NADPH + H+ (R04970, EC 1.3.1.10). Catalysed by enoyl-[acyl-carrier protein] reductase I: fabI.

[Fatty acid biosynthesis, initiation (module M00082, complete in this genome)]
(1) Acetyl-CoA <=> Malonyl-CoA. ATP + Acetyl-CoA + HCO3- <=> ADP + Orthophosphate + Malonyl-CoA (R00742, EC 6.4.1.2). Catalysed by acetyl-CoA carboxylase, biotin carboxylase subunit: accC (FE795_14450); acetyl-CoA carboxylase carboxyl transferase subunit alpha: FE795_04590; acetyl-CoA carboxylase carboxyl transferase subunit beta: FE795_12155; acetyl-CoA carboxylase biotin carboxyl carrier protein: FE795_14455.
(2) Malonyl-CoA => Malonyl-[acyl-carrier protein]. Malonyl-CoA + Acyl-carrier protein <=> CoA + Malonyl-[acyl-carrier protein] (R01626, EC 2.3.1.39). Catalysed by [acyl-carrier-protein] S-malonyltransferase: FE795_04495, fabD (FE795_12090).
(3) From the substrate of step 1: Acetyl-CoA => Acetyl-[acyl-carrier protein]. Reaction R01624. No gene is listed for this step.
(4) Acetyl-[acyl-carrier protein] + Malonyl-[acyl-carrier protein] => Acetoacetyl-[acp]. Reaction R04355 (fabF), as in step 1 of module M00083.
Alternative to steps 3-4: Acetyl-CoA + Malonyl-[acyl-carrier protein] => Acetoacetyl-[acp]. Acetyl-CoA + Malonyl-[acyl-carrier protein] <=> Acetoacetyl-[acp] + CoA + CO2 (R10707, EC 2.3.1.180). Catalysed by 3-oxoacyl-[acyl-carrier-protein] synthase III: FE795_01520, FE795_12095.

[Further reactions]
Hexadecanoic acid => Palmitoyl-CoA. ATP + Hexadecanoic acid + CoA <=> AMP + Palmitoyl-CoA + Diphosphate (R01280, EC 6.2.1.3). Catalysed by long-chain-fatty-acid---CoA ligase: FE795_01015, FE795_03750, FE795_16830.
Acyl-[acyl-carrier protein] + Malonyl-[acyl-carrier protein] => 3-Oxoacyl-[acyl-carrier protein]. Acyl-[acyl-carrier protein] + Malonyl-[acyl-carrier protein] <=> 3-Oxoacyl-[acyl-carrier protein] + CO2 + Acyl-carrier protein (R02768, EC 2.3.1.179). Catalysed by 3-oxoacyl-[acyl-carrier-protein] synthase II: fabF.
3-Oxoacyl-[acyl-carrier protein] <=> (3R)-3-Hydroxyacyl-[acyl-carrier protein]. (3R)-3-Hydroxyacyl-[acyl-carrier protein] + NADP+ <=> 3-Oxoacyl-[acyl-carrier protein] + NADPH + H+ (R02767, EC 1.1.1.100). Catalysed by 3-oxoacyl-[acyl-carrier protein] reductase: FE795_03430, FE795_08515, fabG.
(3R)-3-Hydroxyacyl-[acyl-carrier protein] <=> trans-2,3-Dehydroacyl-[acyl-carrier protein]. (3R)-3-Hydroxyacyl-[acyl-carrier protein] <=> trans-2,3-Dehydroacyl-[acyl-carrier protein] + H2O (R10208, EC 4.2.1.59). Catalysed by 3-hydroxyacyl-[acyl-carrier-protein] dehydratase: fabZ.
trans-2,3-Dehydroacyl-[acyl-carrier protein] <=> Acyl-[acyl-carrier protein]. Acyl-[acyl-carrier protein] + NAD+ <=> trans-2,3-Dehydroacyl-[acyl-carrier protein] + NADH + H+ (R01403, EC 1.3.1.9). Catalysed by enoyl-[acyl-carrier protein] reductase I: fabI.
trans-2,3-Dehydroacyl-[acyl-carrier protein] <=> Acyl-[acyl-carrier protein]. Acyl-[acyl-carrier protein] + NADP+ <=> trans-2,3-Dehydroacyl-[acyl-carrier protein] + NADPH + H+ (R01404, EC 1.3.1.10). Catalysed by enoyl-[acyl-carrier protein] reductase I: fabI.
Hexadecanoyl-[acp] + Malonyl-[acyl-carrier protein] => 3-Oxostearoyl-[acp]. Hexadecanoyl-[acp] + Malonyl-[acyl-carrier protein] <=> 3-Oxostearoyl-[acp] + Acyl-carrier protein + CO2 (R07762, EC 2.3.1.179). Catalysed by 3-oxoacyl-[acyl-carrier-protein] synthase II: fabF.
3-Oxostearoyl-[acp] <=> (3R)-3-Hydroxyoctadecanoyl-[acyl-carrier protein]. 3-Oxostearoyl-[acp] + NADPH + H+ <=> (3R)-3-Hydroxyoctadecanoyl-[acyl-carrier protein] + NADP+ (R07763, EC 1.1.1.100). Catalysed by 3-oxoacyl-[acyl-carrier protein] reductase: FE795_03430, FE795_08515, fabG.
(3R)-3-Hydroxyoctadecanoyl-[acyl-carrier protein] <=> (2E)-Octadecenoyl-[acp]. (3R)-3-Hydroxyoctadecanoyl-[acyl-carrier protein] <=> (2E)-Octadecenoyl-[acp] + H2O (R07764, EC 2.3.1.-, 4.2.1.-). Catalysed by 3-hydroxyacyl-[acyl-carrier-protein] dehydratase: fabZ.
(2E)-Octadecenoyl-[acp] <=> Octadecanoyl-[acyl-carrier protein]. (2E)-Octadecenoyl-[acp] + NADH + H+ <=> Octadecanoyl-[acyl-carrier protein] + NAD+ (R07765, EC 1.3.1.9). Catalysed by enoyl-[acyl-carrier protein] reductase I: fabI.
Long-chain fatty acid => Long-chain acyl-CoA. ATP + Long-chain fatty acid + CoA <=> AMP + Diphosphate + Long-chain acyl-CoA (R00390, EC 6.2.1.3). Catalysed by long-chain-fatty-acid---CoA ligase: FE795_01015, FE795_03750, FE795_16830.

[Other genes on the map]
acpP (FE795_12080): acyl carrier protein [K02078]

[Modules complete in this genome]
beta-Oxidation, acyl-CoA synthesis (M00086)
Fatty acid biosynthesis, initiation (M00082)
Fatty acid biosynthesis, elongation (M00083)
